Organism: Cucumis sativus L.
Source: MapMan bin assignment (PLAZA 5.0)

Genes assigned to this bin (1):
- CsaV3_6G004010

MapMan bin: Carbohydrate metabolism > gluconeogenesis > cytosolic fructose-1,6-bisphosphatase
Identifier: 3.10.3
Parent bin: Carbohydrate metabolism > gluconeogenesis
